Organism: Capsella rubella
Source: PlantRegMap (part 2 of 5)
Method: promoter scan with the factor's binding motif, no further support

Genes with the motif in their promoter, continued:
Carubv10005499m.g, Carubv10005503m.g, Carubv10005507m.g, Carubv10005508m.g, Carubv10005513m.g, Carubv10005516m.g, Carubv10005519m.g, Carubv10005520m.g, Carubv10005522m.g, Carubv10005532m.g, Carubv10005538m.g, Carubv10005540m.g, Carubv10005542m.g, Carubv10005546m.g, Carubv10005551m.g, Carubv10005554m.g, Carubv10005555m.g, Carubv10005559m.g, Carubv10005567m.g, Carubv10005572m.g, Carubv10005575m.g, Carubv10005577m.g, Carubv10005594m.g, Carubv10005599m.g, Carubv10005601m.g,
Carubv10005606m.g, Carubv10005611m.g, Carubv10005615m.g, Carubv10005617m.g, Carubv10005622m.g, Carubv10005623m.g, Carubv10005624m.g, Carubv10005625m.g, Carubv10005630m.g, Carubv10005632m.g, Carubv10005640m.g, Carubv10005644m.g, Carubv10005646m.g, Carubv10005647m.g, Carubv10005652m.g, Carubv10005657m.g, Carubv10005663m.g, Carubv10005671m.g, Carubv10005679m.g, Carubv10005698m.g, Carubv10005707m.g, Carubv10005710m.g, Carubv10005714m.g, Carubv10005715m.g, Carubv10005716m.g,
Carubv10005718m.g, Carubv10005722m.g, Carubv10005731m.g, Carubv10005734m.g, Carubv10005735m.g, Carubv10005736m.g, Carubv10005742m.g, Carubv10005744m.g, Carubv10005745m.g, Carubv10005747m.g, Carubv10005749m.g, Carubv10005765m.g, Carubv10005772m.g, Carubv10005778m.g, Carubv10005780m.g, Carubv10005781m.g, Carubv10005786m.g, Carubv10005797m.g, Carubv10005800m.g, Carubv10005802m.g, Carubv10005804m.g, Carubv10005807m.g, Carubv10005809m.g, Carubv10005810m.g, Carubv10005811m.g,
Carubv10005819m.g, Carubv10005831m.g, Carubv10005834m.g, Carubv10005838m.g, Carubv10005840m.g, Carubv10005846m.g, Carubv10005847m.g, Carubv10005849m.g, Carubv10005850m.g, Carubv10005853m.g, Carubv10005854m.g, Carubv10005855m.g, Carubv10005859m.g, Carubv10005870m.g, Carubv10005878m.g, Carubv10005885m.g, Carubv10005889m.g, Carubv10005890m.g, Carubv10005898m.g, Carubv10005902m.g, Carubv10005909m.g, Carubv10005911m.g, Carubv10005914m.g, Carubv10005918m.g, Carubv10005920m.g,
Carubv10005921m.g, Carubv10005937m.g, Carubv10005941m.g, Carubv10005952m.g, Carubv10005954m.g, Carubv10005956m.g, Carubv10005958m.g, Carubv10005967m.g, Carubv10005973m.g, Carubv10005978m.g, Carubv10005980m.g, Carubv10005981m.g, Carubv10005994m.g, Carubv10005995m.g, Carubv10006018m.g, Carubv10006026m.g, Carubv10006027m.g, Carubv10006031m.g, Carubv10006036m.g, Carubv10006046m.g, Carubv10006053m.g, Carubv10006054m.g, Carubv10006057m.g, Carubv10006063m.g, Carubv10006065m.g,
Carubv10006066m.g, Carubv10006072m.g, Carubv10006073m.g, Carubv10006079m.g, Carubv10006081m.g, Carubv10006083m.g, Carubv10006084m.g, Carubv10006087m.g, Carubv10006091m.g, Carubv10006094m.g, Carubv10006106m.g, Carubv10006115m.g, Carubv10006122m.g, Carubv10006133m.g, Carubv10006135m.g, Carubv10006140m.g, Carubv10006149m.g, Carubv10006156m.g, Carubv10006164m.g, Carubv10006172m.g, Carubv10006180m.g, Carubv10006187m.g, Carubv10006193m.g, Carubv10006197m.g, Carubv10006200m.g,
Carubv10006205m.g, Carubv10006213m.g, Carubv10006215m.g, Carubv10006216m.g, Carubv10006220m.g, Carubv10006225m.g, Carubv10006232m.g, Carubv10006239m.g, Carubv10006242m.g, Carubv10006247m.g, Carubv10006251m.g, Carubv10006253m.g, Carubv10006259m.g, Carubv10006265m.g, Carubv10006267m.g, Carubv10006270m.g, Carubv10006271m.g, Carubv10006272m.g, Carubv10006275m.g, Carubv10006278m.g, Carubv10006279m.g, Carubv10006284m.g, Carubv10006288m.g, Carubv10006290m.g, Carubv10006300m.g,
Carubv10006302m.g, Carubv10006304m.g, Carubv10006309m.g, Carubv10006311m.g, Carubv10006319m.g, Carubv10006324m.g, Carubv10006327m.g, Carubv10006333m.g, Carubv10006341m.g, Carubv10006348m.g, Carubv10006349m.g, Carubv10006350m.g, Carubv10006359m.g, Carubv10006364m.g, Carubv10006377m.g, Carubv10006382m.g, Carubv10006388m.g, Carubv10006396m.g, Carubv10006397m.g, Carubv10006403m.g, Carubv10006405m.g, Carubv10006419m.g, Carubv10006421m.g, Carubv10006422m.g, Carubv10006423m.g,
Carubv10006424m.g, Carubv10006427m.g, Carubv10006429m.g, Carubv10006430m.g, Carubv10006432m.g, Carubv10006434m.g, Carubv10006436m.g, Carubv10006440m.g, Carubv10006444m.g, Carubv10006447m.g, Carubv10006456m.g, Carubv10006458m.g, Carubv10006469m.g, Carubv10006472m.g, Carubv10006473m.g, Carubv10006476m.g, Carubv10006479m.g, Carubv10006485m.g, Carubv10006488m.g, Carubv10006496m.g, Carubv10006512m.g, Carubv10006514m.g, Carubv10006515m.g, Carubv10006523m.g, Carubv10006527m.g,
Carubv10006528m.g, Carubv10006529m.g, Carubv10006530m.g, Carubv10006531m.g, Carubv10006532m.g, Carubv10006533m.g, Carubv10006537m.g, Carubv10006538m.g, Carubv10006540m.g, Carubv10006544m.g, Carubv10006549m.g, Carubv10006553m.g, Carubv10006558m.g, Carubv10006559m.g, Carubv10006565m.g, Carubv10006567m.g, Carubv10006570m.g, Carubv10006573m.g, Carubv10006574m.g, Carubv10006575m.g, Carubv10006599m.g, Carubv10006600m.g, Carubv10006602m.g, Carubv10006603m.g, Carubv10006609m.g,
Carubv10006610m.g, Carubv10006617m.g, Carubv10006619m.g, Carubv10006621m.g, Carubv10006622m.g, Carubv10006624m.g, Carubv10006629m.g, Carubv10006648m.g, Carubv10006662m.g, Carubv10006664m.g, Carubv10006669m.g, Carubv10006670m.g, Carubv10006674m.g, Carubv10006692m.g, Carubv10006694m.g, Carubv10006700m.g, Carubv10006708m.g, Carubv10006711m.g, Carubv10006713m.g, Carubv10006722m.g, Carubv10006728m.g, Carubv10006737m.g, Carubv10006743m.g, Carubv10006746m.g, Carubv10006755m.g,
Carubv10006759m.g, Carubv10006760m.g, Carubv10006764m.g, Carubv10006765m.g, Carubv10006767m.g, Carubv10006776m.g, Carubv10006779m.g, Carubv10006780m.g, Carubv10006782m.g, Carubv10006792m.g, Carubv10006794m.g, Carubv10006798m.g, Carubv10006810m.g, Carubv10006813m.g, Carubv10006820m.g, Carubv10006826m.g, Carubv10006833m.g, Carubv10006843m.g, Carubv10006845m.g, Carubv10006847m.g, Carubv10006849m.g, Carubv10006851m.g, Carubv10006852m.g, Carubv10006864m.g, Carubv10006871m.g,
Carubv10006879m.g, Carubv10006890m.g, Carubv10006894m.g, Carubv10006902m.g, Carubv10006905m.g, Carubv10006906m.g, Carubv10006908m.g, Carubv10006914m.g, Carubv10006915m.g, Carubv10006919m.g, Carubv10006921m.g, Carubv10006922m.g, Carubv10006936m.g, Carubv10006937m.g, Carubv10006939m.g, Carubv10006941m.g, Carubv10006943m.g, Carubv10006952m.g, Carubv10006954m.g, Carubv10006956m.g, Carubv10006972m.g, Carubv10006975m.g, Carubv10006977m.g, Carubv10006989m.g, Carubv10007009m.g,
Carubv10007012m.g, Carubv10007014m.g, Carubv10007015m.g, Carubv10007018m.g, Carubv10007025m.g, Carubv10007026m.g, Carubv10007028m.g, Carubv10007034m.g, Carubv10007036m.g, Carubv10007039m.g, Carubv10007049m.g, Carubv10007051m.g, Carubv10007055m.g, Carubv10007065m.g, Carubv10007075m.g, Carubv10007079m.g, Carubv10007082m.g, Carubv10007083m.g, Carubv10007089m.g, Carubv10007094m.g, Carubv10007096m.g, Carubv10007100m.g, Carubv10007103m.g, Carubv10007104m.g, Carubv10007115m.g,
Carubv10007124m.g, Carubv10007127m.g, Carubv10007132m.g, Carubv10007138m.g, Carubv10007139m.g, Carubv10007141m.g, Carubv10007152m.g, Carubv10007157m.g, Carubv10007161m.g, Carubv10007163m.g, Carubv10007167m.g, Carubv10007173m.g, Carubv10007180m.g, Carubv10007181m.g, Carubv10007185m.g, Carubv10007188m.g, Carubv10007192m.g, Carubv10007202m.g, Carubv10007210m.g, Carubv10007224m.g, Carubv10007232m.g, Carubv10007233m.g, Carubv10007239m.g, Carubv10007241m.g, Carubv10007247m.g,
Carubv10007248m.g, Carubv10007254m.g, Carubv10007256m.g, Carubv10007267m.g, Carubv10007274m.g, Carubv10007281m.g, Carubv10007282m.g, Carubv10007283m.g, Carubv10007288m.g, Carubv10007292m.g, Carubv10007296m.g, Carubv10007299m.g, Carubv10007300m.g, Carubv10007303m.g, Carubv10007307m.g, Carubv10007317m.g, Carubv10007318m.g, Carubv10007319m.g, Carubv10007320m.g, Carubv10007322m.g, Carubv10007323m.g, Carubv10007326m.g, Carubv10007329m.g, Carubv10007330m.g, Carubv10007331m.g,
Carubv10007338m.g, Carubv10007339m.g, Carubv10007340m.g, Carubv10007346m.g, Carubv10007347m.g, Carubv10007348m.g, Carubv10007366m.g, Carubv10007372m.g, Carubv10007374m.g, Carubv10007375m.g, Carubv10007378m.g, Carubv10007382m.g, Carubv10007385m.g, Carubv10007391m.g, Carubv10007399m.g, Carubv10007404m.g, Carubv10007410m.g, Carubv10007411m.g, Carubv10007418m.g, Carubv10007425m.g, Carubv10007427m.g, Carubv10007432m.g, Carubv10007446m.g, Carubv10007460m.g, Carubv10007462m.g,
Carubv10007464m.g, Carubv10007467m.g, Carubv10007471m.g, Carubv10007477m.g, Carubv10007478m.g, Carubv10007484m.g, Carubv10007486m.g, Carubv10007488m.g, Carubv10007494m.g, Carubv10007496m.g, Carubv10007518m.g, Carubv10007520m.g, Carubv10007521m.g, Carubv10007527m.g, Carubv10007528m.g, Carubv10007533m.g, Carubv10007541m.g, Carubv10007548m.g, Carubv10007559m.g, Carubv10007565m.g, Carubv10007571m.g, Carubv10007581m.g, Carubv10007586m.g, Carubv10007593m.g, Carubv10007596m.g,
Carubv10007598m.g, Carubv10007600m.g, Carubv10007606m.g, Carubv10007609m.g, Carubv10007611m.g, Carubv10007612m.g, Carubv10007613m.g, Carubv10007614m.g, Carubv10007622m.g, Carubv10007627m.g, Carubv10007631m.g, Carubv10007639m.g, Carubv10007641m.g, Carubv10007659m.g, Carubv10007663m.g, Carubv10007666m.g, Carubv10007674m.g, Carubv10007687m.g, Carubv10007690m.g, Carubv10007699m.g, Carubv10007700m.g, Carubv10007705m.g, Carubv10007710m.g, Carubv10007720m.g, Carubv10007725m.g,
Carubv10007730m.g, Carubv10007737m.g, Carubv10007748m.g, Carubv10007749m.g, Carubv10007750m.g, Carubv10007753m.g, Carubv10007754m.g, Carubv10007761m.g, Carubv10007764m.g, Carubv10007769m.g, Carubv10007775m.g, Carubv10007781m.g, Carubv10007784m.g, Carubv10007786m.g, Carubv10007787m.g, Carubv10007788m.g, Carubv10007792m.g, Carubv10007798m.g, Carubv10007803m.g, Carubv10007810m.g, Carubv10007815m.g, Carubv10007817m.g, Carubv10007818m.g, Carubv10007827m.g, Carubv10007829m.g,
Carubv10007847m.g, Carubv10007851m.g, Carubv10007860m.g, Carubv10007871m.g, Carubv10007875m.g, Carubv10007891m.g, Carubv10007905m.g, Carubv10007914m.g, Carubv10007918m.g, Carubv10007921m.g, Carubv10007941m.g, Carubv10007942m.g, Carubv10007944m.g, Carubv10007965m.g, Carubv10007967m.g, Carubv10007971m.g, Carubv10007973m.g, Carubv10007978m.g, Carubv10007983m.g, Carubv10007989m.g, Carubv10007994m.g, Carubv10007995m.g, Carubv10007996m.g, Carubv10007998m.g, Carubv10008002m.g,
Carubv10008015m.g, Carubv10008019m.g, Carubv10008021m.g, Carubv10008024m.g, Carubv10008035m.g, Carubv10008039m.g, Carubv10008044m.g, Carubv10008046m.g, Carubv10008047m.g, Carubv10008056m.g, Carubv10008057m.g, Carubv10008059m.g, Carubv10008065m.g, Carubv10008067m.g, Carubv10008068m.g, Carubv10008072m.g, Carubv10008083m.g, Carubv10008084m.g, Carubv10008090m.g, Carubv10008101m.g, Carubv10008107m.g, Carubv10008120m.g, Carubv10008123m.g, Carubv10008131m.g, Carubv10008132m.g,
Carubv10008134m.g, Carubv10008136m.g, Carubv10008137m.g, Carubv10008138m.g, Carubv10008139m.g, Carubv10008140m.g, Carubv10008144m.g, Carubv10008146m.g, Carubv10008149m.g, Carubv10008150m.g, Carubv10008153m.g, Carubv10008158m.g, Carubv10008159m.g, Carubv10008167m.g, Carubv10008174m.g, Carubv10008175m.g, Carubv10008180m.g, Carubv10008182m.g, Carubv10008185m.g, Carubv10008188m.g, Carubv10008191m.g, Carubv10008195m.g, Carubv10008197m.g, Carubv10008199m.g, Carubv10008205m.g,
Carubv10008209m.g, Carubv10008210m.g, Carubv10008214m.g, Carubv10008216m.g, Carubv10008224m.g, Carubv10008227m.g, Carubv10008234m.g, Carubv10008235m.g, Carubv10008247m.g, Carubv10008249m.g, Carubv10008254m.g, Carubv10008257m.g, Carubv10008268m.g, Carubv10008270m.g, Carubv10008271m.g, Carubv10008276m.g, Carubv10008277m.g, Carubv10008298m.g, Carubv10008300m.g, Carubv10008307m.g, Carubv10008310m.g, Carubv10008314m.g, Carubv10008316m.g, Carubv10008318m.g, Carubv10008323m.g,
Carubv10008326m.g, Carubv10008329m.g, Carubv10008333m.g, Carubv10008344m.g, Carubv10008345m.g, Carubv10008346m.g, Carubv10008348m.g, Carubv10008351m.g, Carubv10008360m.g, Carubv10008369m.g, Carubv10008377m.g, Carubv10008379m.g, Carubv10008380m.g, Carubv10008382m.g, Carubv10008391m.g, Carubv10008392m.g, Carubv10008395m.g, Carubv10008396m.g, Carubv10008398m.g, Carubv10008400m.g, Carubv10008407m.g, Carubv10008413m.g, Carubv10008416m.g, Carubv10008422m.g, Carubv10008423m.g,
Carubv10008426m.g, Carubv10008427m.g, Carubv10008428m.g, Carubv10008432m.g, Carubv10008433m.g, Carubv10008434m.g, Carubv10008437m.g, Carubv10008439m.g, Carubv10008453m.g, Carubv10008455m.g, Carubv10008459m.g, Carubv10008460m.g, Carubv10008462m.g, Carubv10008463m.g, Carubv10008465m.g, Carubv10008467m.g, Carubv10008469m.g, Carubv10008470m.g, Carubv10008483m.g, Carubv10008484m.g, Carubv10008488m.g, Carubv10008493m.g, Carubv10008500m.g, Carubv10008501m.g, Carubv10008506m.g,
Carubv10008507m.g, Carubv10008510m.g, Carubv10008513m.g, Carubv10008516m.g, Carubv10008517m.g, Carubv10008521m.g, Carubv10008522m.g, Carubv10008523m.g, Carubv10008526m.g, Carubv10008528m.g, Carubv10008530m.g, Carubv10008537m.g, Carubv10008542m.g, Carubv10008548m.g, Carubv10008552m.g, Carubv10008553m.g, Carubv10008556m.g, Carubv10008559m.g, Carubv10008567m.g, Carubv10008568m.g, Carubv10008571m.g, Carubv10008578m.g, Carubv10008579m.g, Carubv10008584m.g, Carubv10008587m.g,
Carubv10008594m.g, Carubv10008596m.g, Carubv10008605m.g, Carubv10008606m.g, Carubv10008607m.g, Carubv10008608m.g, Carubv10008611m.g, Carubv10008615m.g, Carubv10008616m.g, Carubv10008617m.g, Carubv10008619m.g, Carubv10008622m.g, Carubv10008624m.g, Carubv10008627m.g, Carubv10008631m.g, Carubv10008633m.g, Carubv10008636m.g, Carubv10008637m.g, Carubv10008643m.g, Carubv10008658m.g, Carubv10008660m.g, Carubv10008665m.g, Carubv10008666m.g, Carubv10008672m.g, Carubv10008674m.g,
Carubv10008678m.g, Carubv10008679m.g, Carubv10008682m.g, Carubv10008684m.g, Carubv10008689m.g, Carubv10008691m.g, Carubv10008692m.g, Carubv10008698m.g, Carubv10008704m.g, Carubv10008707m.g, Carubv10008709m.g, Carubv10008710m.g, Carubv10008713m.g, Carubv10008716m.g, Carubv10008720m.g, Carubv10008721m.g, Carubv10008726m.g, Carubv10008730m.g, Carubv10008732m.g, Carubv10008738m.g, Carubv10008743m.g, Carubv10008744m.g, Carubv10008745m.g, Carubv10008746m.g, Carubv10008753m.g,
Carubv10008761m.g, Carubv10008764m.g, Carubv10008767m.g, Carubv10008771m.g, Carubv10008773m.g, Carubv10008775m.g, Carubv10008785m.g, Carubv10008787m.g, Carubv10008788m.g, Carubv10008789m.g, Carubv10008790m.g, Carubv10008791m.g, Carubv10008797m.g, Carubv10008802m.g, Carubv10008803m.g, Carubv10008806m.g, Carubv10008814m.g, Carubv10008817m.g, Carubv10008821m.g, Carubv10008828m.g, Carubv10008829m.g, Carubv10008830m.g, Carubv10008833m.g, Carubv10008836m.g, Carubv10008842m.g,
Carubv10008844m.g, Carubv10008847m.g, Carubv10008851m.g, Carubv10008852m.g, Carubv10008854m.g, Carubv10008856m.g, Carubv10008859m.g, Carubv10008861m.g, Carubv10008862m.g, Carubv10008876m.g, Carubv10008881m.g, Carubv10008885m.g, Carubv10008891m.g, Carubv10008892m.g, Carubv10008894m.g, Carubv10008895m.g, Carubv10008905m.g, Carubv10008914m.g, Carubv10008915m.g, Carubv10008918m.g, Carubv10008919m.g, Carubv10008921m.g, Carubv10008922m.g, Carubv10008925m.g, Carubv10008929m.g,
Carubv10008933m.g, Carubv10008935m.g, Carubv10008939m.g, Carubv10008942m.g, Carubv10008943m.g, Carubv10008944m.g, Carubv10008951m.g, Carubv10008952m.g, Carubv10008957m.g, Carubv10008972m.g, Carubv10008979m.g, Carubv10008984m.g, Carubv10008991m.g, Carubv10008998m.g, Carubv10009007m.g, Carubv10009009m.g, Carubv10009010m.g, Carubv10009011m.g, Carubv10009013m.g, Carubv10009015m.g, Carubv10009016m.g, Carubv10009020m.g, Carubv10009021m.g, Carubv10009029m.g, Carubv10009030m.g,
Carubv10009036m.g, Carubv10009040m.g, Carubv10009041m.g, Carubv10009050m.g, Carubv10009053m.g, Carubv10009055m.g, Carubv10009057m.g, Carubv10009058m.g, Carubv10009067m.g, Carubv10009068m.g, Carubv10009077m.g, Carubv10009082m.g, Carubv10009086m.g, Carubv10009087m.g, Carubv10009093m.g, Carubv10009097m.g, Carubv10009100m.g, Carubv10009111m.g, Carubv10009113m.g, Carubv10009116m.g, Carubv10009118m.g, Carubv10009123m.g, Carubv10009125m.g, Carubv10009132m.g, Carubv10009133m.g,
Carubv10009137m.g, Carubv10009138m.g, Carubv10009140m.g, Carubv10009141m.g, Carubv10009150m.g, Carubv10009151m.g, Carubv10009158m.g, Carubv10009167m.g, Carubv10009175m.g, Carubv10009177m.g, Carubv10009178m.g, Carubv10009179m.g, Carubv10009181m.g, Carubv10009183m.g, Carubv10009187m.g, Carubv10009191m.g, Carubv10009193m.g, Carubv10009197m.g, Carubv10009201m.g, Carubv10009205m.g, Carubv10009210m.g, Carubv10009213m.g, Carubv10009215m.g, Carubv10009218m.g, Carubv10009221m.g,
Carubv10009224m.g, Carubv10009233m.g, Carubv10009243m.g, Carubv10009250m.g, Carubv10009257m.g, Carubv10009262m.g, Carubv10009263m.g, Carubv10009265m.g, Carubv10009284m.g, Carubv10009286m.g, Carubv10009288m.g, Carubv10009289m.g, Carubv10009290m.g, Carubv10009291m.g, Carubv10009296m.g, Carubv10009297m.g, Carubv10009309m.g, Carubv10009324m.g, Carubv10009325m.g, Carubv10009331m.g, Carubv10009334m.g, Carubv10009335m.g, Carubv10009341m.g, Carubv10009348m.g, Carubv10009350m.g,
Carubv10009353m.g, Carubv10009357m.g, Carubv10009363m.g, Carubv10009374m.g, Carubv10009383m.g, Carubv10009384m.g, Carubv10009386m.g, Carubv10009390m.g, Carubv10009391m.g, Carubv10009394m.g, Carubv10009399m.g, Carubv10009401m.g, Carubv10009403m.g, Carubv10009411m.g, Carubv10009413m.g, Carubv10009418m.g, Carubv10009420m.g, Carubv10009423m.g, Carubv10009427m.g, Carubv10009436m.g, Carubv10009438m.g, Carubv10009442m.g, Carubv10009443m.g, Carubv10009462m.g, Carubv10009466m.g,
Carubv10009468m.g, Carubv10009474m.g, Carubv10009475m.g, Carubv10009476m.g, Carubv10009486m.g, Carubv10009490m.g, Carubv10009492m.g, Carubv10009494m.g, Carubv10009497m.g, Carubv10009501m.g, Carubv10009506m.g, Carubv10009508m.g, Carubv10009509m.g, Carubv10009512m.g, Carubv10009522m.g, Carubv10009524m.g, Carubv10009526m.g, Carubv10009527m.g, Carubv10009542m.g, Carubv10009546m.g, Carubv10009552m.g, Carubv10009555m.g, Carubv10009557m.g, Carubv10009558m.g, Carubv10009560m.g,
Carubv10009562m.g, Carubv10009571m.g, Carubv10009572m.g, Carubv10009573m.g, Carubv10009575m.g, Carubv10009576m.g, Carubv10009577m.g, Carubv10009579m.g, Carubv10009581m.g, Carubv10009583m.g, Carubv10009584m.g, Carubv10009590m.g, Carubv10009595m.g, Carubv10009601m.g, Carubv10009604m.g, Carubv10009611m.g, Carubv10009612m.g, Carubv10009626m.g, Carubv10009628m.g, Carubv10009629m.g, Carubv10009639m.g, Carubv10009645m.g, Carubv10009647m.g, Carubv10009656m.g, Carubv10009667m.g,
Carubv10009669m.g, Carubv10009676m.g, Carubv10009679m.g, Carubv10009680m.g, Carubv10009681m.g, Carubv10009683m.g, Carubv10009684m.g, Carubv10009687m.g, Carubv10009689m.g, Carubv10009694m.g, Carubv10009695m.g, Carubv10009698m.g, Carubv10009702m.g, Carubv10009705m.g, Carubv10009714m.g, Carubv10009717m.g, Carubv10009718m.g, Carubv10009720m.g, Carubv10009725m.g, Carubv10009727m.g, Carubv10009728m.g, Carubv10009733m.g, Carubv10009739m.g, Carubv10009740m.g, Carubv10009742m.g,
Carubv10009748m.g, Carubv10009750m.g, Carubv10009752m.g, Carubv10009753m.g, Carubv10009762m.g, Carubv10009763m.g, Carubv10009765m.g, Carubv10009769m.g, Carubv10009773m.g, Carubv10009774m.g, Carubv10009775m.g, Carubv10009784m.g, Carubv10009788m.g, Carubv10009793m.g, Carubv10009794m.g, Carubv10009796m.g, Carubv10009798m.g, Carubv10009799m.g, Carubv10009806m.g, Carubv10009807m.g, Carubv10009809m.g, Carubv10009810m.g, Carubv10009818m.g, Carubv10009823m.g, Carubv10009829m.g,
Carubv10009833m.g, Carubv10009843m.g, Carubv10009844m.g, Carubv10009856m.g, Carubv10009858m.g, Carubv10009861m.g, Carubv10009868m.g, Carubv10009871m.g, Carubv10009882m.g, Carubv10009885m.g, Carubv10009897m.g, Carubv10009902m.g, Carubv10009905m.g, Carubv10009908m.g, Carubv10009909m.g, Carubv10009934m.g, Carubv10009938m.g, Carubv10009939m.g, Carubv10009951m.g, Carubv10009953m.g, Carubv10009960m.g, Carubv10009961m.g, Carubv10009963m.g, Carubv10009970m.g, Carubv10009976m.g,
Carubv10009981m.g, Carubv10009983m.g, Carubv10009990m.g, Carubv10009992m.g, Carubv10009994m.g, Carubv10009995m.g, Carubv10009998m.g, Carubv10010001m.g, Carubv10010010m.g, Carubv10010011m.g, Carubv10010025m.g, Carubv10010029m.g, Carubv10010030m.g, Carubv10010035m.g, Carubv10010036m.g, Carubv10010041m.g, Carubv10010043m.g, Carubv10010044m.g, Carubv10010049m.g, Carubv10010051m.g, Carubv10010061m.g, Carubv10010064m.g, Carubv10010075m.g, Carubv10010078m.g, Carubv10010083m.g,
Carubv10010091m.g, Carubv10010094m.g, Carubv10010095m.g, Carubv10010096m.g, Carubv10010105m.g, Carubv10010113m.g, Carubv10010116m.g, Carubv10010117m.g, Carubv10010132m.g, Carubv10010134m.g, Carubv10010135m.g, Carubv10010137m.g, Carubv10010140m.g, Carubv10010146m.g, Carubv10010151m.g, Carubv10010152m.g, Carubv10010163m.g, Carubv10010169m.g, Carubv10010170m.g, Carubv10010176m.g, Carubv10010180m.g, Carubv10010189m.g, Carubv10010202m.g, Carubv10010219m.g, Carubv10010225m.g,
Carubv10010230m.g, Carubv10010232m.g, Carubv10010236m.g, Carubv10010251m.g, Carubv10010256m.g, Carubv10010257m.g, Carubv10010258m.g, Carubv10010259m.g, Carubv10010263m.g, Carubv10010265m.g, Carubv10010267m.g, Carubv10010268m.g, Carubv10010271m.g, Carubv10010275m.g, Carubv10010276m.g, Carubv10010280m.g, Carubv10010283m.g, Carubv10010284m.g, Carubv10010285m.g, Carubv10010288m.g, Carubv10010292m.g, Carubv10010293m.g, Carubv10010295m.g, Carubv10010296m.g, Carubv10010303m.g,
Carubv10010306m.g, Carubv10010307m.g, Carubv10010308m.g, Carubv10010316m.g, Carubv10010322m.g, Carubv10010327m.g, Carubv10010331m.g, Carubv10010335m.g, Carubv10010340m.g, Carubv10010343m.g, Carubv10010346m.g, Carubv10010349m.g, Carubv10010354m.g, Carubv10010364m.g, Carubv10010367m.g, Carubv10010369m.g, Carubv10010377m.g, Carubv10010383m.g, Carubv10010389m.g, Carubv10010390m.g, Carubv10010391m.g, Carubv10010393m.g, Carubv10010395m.g, Carubv10010397m.g, Carubv10010398m.g,
Carubv10010400m.g, Carubv10010401m.g, Carubv10010402m.g, Carubv10010420m.g, Carubv10010429m.g, Carubv10010431m.g, Carubv10010433m.g, Carubv10010435m.g, Carubv10010445m.g, Carubv10010449m.g, Carubv10010452m.g, Carubv10010460m.g, Carubv10010468m.g, Carubv10010474m.g, Carubv10010475m.g, Carubv10010478m.g, Carubv10010479m.g, Carubv10010483m.g, Carubv10010485m.g, Carubv10010486m.g, Carubv10010488m.g, Carubv10010489m.g, Carubv10010490m.g, Carubv10010495m.g, Carubv10010503m.g,
Carubv10010506m.g, Carubv10010507m.g, Carubv10010510m.g, Carubv10010511m.g, Carubv10010512m.g, Carubv10010513m.g, Carubv10010516m.g, Carubv10010528m.g, Carubv10010530m.g, Carubv10010532m.g, Carubv10010534m.g, Carubv10010536m.g, Carubv10010539m.g, Carubv10010540m.g, Carubv10010549m.g, Carubv10010551m.g, Carubv10010556m.g, Carubv10010557m.g, Carubv10010563m.g, Carubv10010567m.g, Carubv10010569m.g, Carubv10010574m.g, Carubv10010577m.g, Carubv10010578m.g, Carubv10010584m.g,
Carubv10010605m.g, Carubv10010619m.g, Carubv10010624m.g, Carubv10010634m.g, Carubv10010636m.g, Carubv10010637m.g, Carubv10010640m.g, Carubv10010645m.g, Carubv10010648m.g, Carubv10010650m.g, Carubv10010653m.g, Carubv10010657m.g, Carubv10010663m.g, Carubv10010667m.g, Carubv10010673m.g, Carubv10010676m.g, Carubv10010678m.g, Carubv10010679m.g, Carubv10010693m.g, Carubv10010695m.g, Carubv10010710m.g, Carubv10010715m.g, Carubv10010717m.g, Carubv10010720m.g, Carubv10010723m.g,
Carubv10010732m.g, Carubv10010733m.g, Carubv10010738m.g, Carubv10010743m.g, Carubv10010747m.g, Carubv10010748m.g, Carubv10010754m.g, Carubv10010769m.g, Carubv10010773m.g, Carubv10010776m.g, Carubv10010777m.g, Carubv10010798m.g, Carubv10010799m.g, Carubv10010801m.g, Carubv10010807m.g, Carubv10010808m.g, Carubv10010811m.g, Carubv10010812m.g, Carubv10010816m.g, Carubv10010817m.g, Carubv10010819m.g, Carubv10010820m.g, Carubv10010833m.g, Carubv10010839m.g, Carubv10010858m.g,
Carubv10010862m.g, Carubv10010864m.g, Carubv10010868m.g, Carubv10010876m.g, Carubv10010880m.g, Carubv10010883m.g, Carubv10010897m.g, Carubv10010907m.g, Carubv10010914m.g, Carubv10010931m.g, Carubv10010932m.g, Carubv10010933m.g, Carubv10010940m.g, Carubv10010943m.g, Carubv10010945m.g, Carubv10010947m.g, Carubv10010949m.g, Carubv10010951m.g, Carubv10010959m.g, Carubv10010970m.g, Carubv10010973m.g, Carubv10010979m.g, Carubv10010980m.g, Carubv10010990m.g, Carubv10010995m.g,
Carubv10010996m.g, Carubv10011004m.g, Carubv10011005m.g, Carubv10011011m.g, Carubv10011013m.g, Carubv10011021m.g, Carubv10011022m.g, Carubv10011030m.g, Carubv10011031m.g, Carubv10011036m.g, Carubv10011037m.g, Carubv10011040m.g, Carubv10011041m.g, Carubv10011042m.g, Carubv10011045m.g, Carubv10011048m.g, Carubv10011049m.g, Carubv10011050m.g, Carubv10011052m.g, Carubv10011054m.g, Carubv10011057m.g, Carubv10011058m.g, Carubv10011065m.g, Carubv10011068m.g, Carubv10011071m.g,
Carubv10011072m.g, Carubv10011079m.g, Carubv10011081m.g, Carubv10011082m.g, Carubv10011087m.g, Carubv10011097m.g, Carubv10011100m.g, Carubv10011116m.g, Carubv10011119m.g, Carubv10011122m.g, Carubv10011125m.g, Carubv10011126m.g, Carubv10011127m.g, Carubv10011130m.g, Carubv10011133m.g, Carubv10011144m.g, Carubv10011147m.g, Carubv10011148m.g, Carubv10011154m.g, Carubv10011156m.g, Carubv10011159m.g, Carubv10011166m.g, Carubv10011167m.g, Carubv10011169m.g, Carubv10011177m.g,
Carubv10011184m.g, Carubv10011185m.g, Carubv10011187m.g, Carubv10011189m.g, Carubv10011200m.g, Carubv10011205m.g, Carubv10011207m.g, Carubv10011212m.g, Carubv10011216m.g, Carubv10011218m.g, Carubv10011221m.g, Carubv10011225m.g, Carubv10011227m.g, Carubv10011234m.g, Carubv10011235m.g, Carubv10011241m.g, Carubv10011252m.g, Carubv10011254m.g, Carubv10011259m.g, Carubv10011261m.g, Carubv10011265m.g, Carubv10011266m.g, Carubv10011276m.g, Carubv10011279m.g, Carubv10011280m.g,
Carubv10011287m.g, Carubv10011295m.g, Carubv10011316m.g, Carubv10011317m.g, Carubv10011318m.g, Carubv10011323m.g, Carubv10011325m.g, Carubv10011333m.g, Carubv10011336m.g, Carubv10011340m.g, Carubv10011350m.g, Carubv10011351m.g, Carubv10011355m.g, Carubv10011360m.g, Carubv10011363m.g, Carubv10011364m.g, Carubv10011373m.g, Carubv10011374m.g, Carubv10011379m.g, Carubv10011382m.g, Carubv10011385m.g, Carubv10011389m.g, Carubv10011390m.g, Carubv10011395m.g, Carubv10011400m.g,
Carubv10011404m.g, Carubv10011406m.g, Carubv10011412m.g, Carubv10011417m.g, Carubv10011427m.g, Carubv10011433m.g, Carubv10011444m.g, Carubv10011446m.g, Carubv10011447m.g, Carubv10011453m.g, Carubv10011459m.g, Carubv10011461m.g, Carubv10011471m.g, Carubv10011476m.g, Carubv10011477m.g, Carubv10011490m.g, Carubv10011496m.g, Carubv10011497m.g, Carubv10011499m.g, Carubv10011504m.g, Carubv10011509m.g, Carubv10011510m.g, Carubv10011511m.g, Carubv10011521m.g, Carubv10011529m.g

Regulon: Carubv10018534m.g targets
